L-histidine biosynthesis in Streptomyces viridochromogenes DSM 40736

Class: Amino-acid biosynthesis. Proteins placed by automatic annotation (unreviewed entries).

Sub-pathway: L-histidine from 5-phospho-alpha-D-ribose 1-diphosphate
Step 1 of 9: ATP phosphoribosyltransferase (EC 2.4.2.17). Genes: hisG (SSQG_01316, D9XI82)
  1-(5-phospho-beta-D-ribosyl)-ATP + diphosphate = 5-phospho-alpha-D-ribose 1-diphosphate + ATP [RHEA:18473]
Step 2 of 9: phosphoribosyl-ATP diphosphatase (EC 3.6.1.31). Genes: hisE (SSQG_01317, D9XI83)
  1-(5-phospho-beta-D-ribosyl)-ATP + H2O = 1-(5-phospho-beta-D-ribosyl)-5'-AMP + diphosphate + H(+) [RHEA:22828]
Step 3 of 9: phosphoribosyl-AMP cyclohydrolase (EC 3.5.4.19); phosphoribosyl-ATP diphosphatase (EC 3.6.1.31). Genes: hisI (SSQG_01985, D9X225)
  1-(5-phospho-beta-D-ribosyl)-5'-AMP + H2O = 1-(5-phospho-beta-D-ribosyl)-5-[(5-phospho-beta-D-ribosylamino)methylideneamino]imidazole-4-carboxamide [RHEA:20049]
  1-(5-phospho-beta-D-ribosyl)-ATP + H2O = 1-(5-phospho-beta-D-ribosyl)-5'-AMP + diphosphate + H(+) [RHEA:22828]
Step 4 of 9: 1-(5-phosphoribosyl)-5-[(5-phosphoribosylamino)methylideneamino]imidazole-4-carboxamide isomerase (EC 5.3.1.16); phosphoribosylanthranilate isomerase (EC 5.3.1.24). Genes: priA (SSQG_01989, D9X229)
  1-(5-phospho-beta-D-ribosyl)-5-[(5-phospho-beta-D-ribosylamino)methylideneamino]imidazole-4-carboxamide = 5-[(5-phospho-1-deoxy-D-ribulos-1-ylimino)methylamino]-1-(5-phospho-beta-D-ribosyl)imidazole-4-carboxamide [RHEA:15469]
  N-(5-phospho-beta-D-ribosyl)anthranilate = 1-(2-carboxyphenylamino)-1-deoxy-D-ribulose 5-phosphate [RHEA:21540]
Step 5 of 9: imidazole glycerol-phosphate synthase (EC 4.3.2.10). Genes: hisF (SSQG_01987, D9X227)
  5-[(5-phospho-1-deoxy-D-ribulos-1-ylimino)methylamino]-1-(5-phospho-beta-D-ribosyl)imidazole-4-carboxamide + L-glutamine = D-erythro-1-(imidazol-4-yl)glycerol 3-phosphate + 5-amino-1-(5-phospho-beta-D-ribosyl)imidazole-4-carboxamide + L-glutamate + H(+) [RHEA:24793]
Step 5 of 9: imidazole glycerol-phosphate synthase (EC 4.3.2.10); glutaminase (EC 3.5.1.2). Genes: hisH (SSQG_01990, D9X230)
  5-[(5-phospho-1-deoxy-D-ribulos-1-ylimino)methylamino]-1-(5-phospho-beta-D-ribosyl)imidazole-4-carboxamide + L-glutamine = D-erythro-1-(imidazol-4-yl)glycerol 3-phosphate + 5-amino-1-(5-phospho-beta-D-ribosyl)imidazole-4-carboxamide + L-glutamate + H(+) [RHEA:24793]
  L-glutamine + H2O = L-glutamate + NH4(+) [RHEA:15889]
Step 6 of 9: imidazoleglycerol-phosphate dehydratase (EC 4.2.1.19). Genes: hisB (SSQG_01992, D9X232)
  D-erythro-1-(imidazol-4-yl)glycerol 3-phosphate = 3-(imidazol-4-yl)-2-oxopropyl phosphate + H2O [RHEA:11040]
Step 7 of 9: histidinol-phosphate transaminase (EC 2.6.1.9). Genes: hisC (SSQG_01993, D9X233)
  L-histidinol phosphate + 2-oxoglutarate = 3-(imidazol-4-yl)-2-oxopropyl phosphate + L-glutamate [RHEA:23744]
Step 8 of 9: histidinol-phosphatase (EC 3.1.3.15). Genes: SSQG_05256 (D9XEF0)
  L-histidinol phosphate + H2O = L-histidinol + phosphate [RHEA:14465]
Step 9 of 9: histidinol dehydrogenase (EC 1.1.1.23). Genes: hisD (SSQG_01994, D9X234)
  L-histidinol + 2 NAD(+) + H2O = L-histidine + 2 NADH + 3 H(+) [RHEA:20641]
